Pathway: Flagellar assembly - Aneurinibacillus soli
KEGG pathway asoc02040
Organism: Aneurinibacillus soli (Prokaryotes > Bacteria > Bacilli > Aneurinibacillus)
Genes are placed on KEGG's reference pathway by orthology. The organism may not use every step.
Class: Cellular Processes > Cell motility

[Genes]
* fliE (CB4_01839): Flagellar hook-basal body complex protein FliE [K02408]
* fliF (CB4_01840): Flagellar M-ring protein [K02409]
* fliG (CB4_01841): Flagellar motor switch protein FliG [K02410]
* yscL (CB4_01842): Yop proteins translocation protein L [K02411]
* yscN (CB4_01843): putative ATP synthase YscN [K02412; EC 7.4.2.8]
* fliJ (CB4_01844): Flagellar FliJ protein [K02413]
* CB4_01846: Flagellar hook-length control protein FliK [K02414]
* CB4_01851: flagellar basal body-associated protein FliL [K02415]
* fliM (CB4_01852): Flagellar motor switch protein FliM [K02416]
* fliN (CB4_01853): Flagellar motor switch protein FliN [K02417]
* CB4_01855: Flagellar biosynthesis protein, FliO [K02418]
* fliP (CB4_01856): Flagellar biosynthetic protein FliP precursor [K02419]
* fliQ (CB4_01857): Flagellar biosynthetic protein FliQ [K02420]
* fliR (CB4_01858): Flagellar biosynthetic protein FliR [K02421]
* flhA (CB4_01860): Flagellar biosynthesis protein FlhA [K02400]
* flhB_3 (CB4_01859): Flagellar biosynthetic protein FlhB [K02401]
* flgB (CB4_01837): Flagellar basal body rod protein FlgB [K02387]
* flgC (CB4_01838): Flagellar basal-body rod protein FlgC [K02388]
* flgD (CB4_01847): Basal-body rod modification protein FlgD [K02389]
* flgG_3 (CB4_01849): Flagellar basal-body rod protein FlgG [K02390]
* flgG_1 (CB4_00619): Flagellar basal-body rod protein FlgG [K02391]
* flgG_2 (CB4_00620): Flagellar basal-body rod protein FlgG [K02392]
* flgK (CB4_00683): Flagellar hook-associated protein 1 [K02396]
* flgL (CB4_00684): Flagellar hook-associated protein 3 [K02397]
* hag_1 (CB4_00688): Flagellin [K02406]
* hag_2 (CB4_00699): Flagellin [K02406]
* CB4_00693: flagellar capping protein [K02407]
* fliS_1 (CB4_00694): Flagellar protein FliS [K02422]
* fliS_2 (CB4_00698): Flagellar protein FliS [K02422]
* pomA (CB4_04180): Chemotaxis protein PomA [K02556]
* motB (CB4_04179): Motility protein B [K02557]
* CB4_00681: Anti-sigma-28 factor, FlgM [K02398]
* sigA (CB4_01441): RNA polymerase sigma factor SigA [K03086]
* sigB (CB4_02409): RNA polymerase sigma-B factor [K03086]
* rpoN (CB4_00770): RNA polymerase sigma-54 factor [K03092]
* sigD (CB4_01870): RNA polymerase sigma-D factor [K02405]
